Secondary metabolism

Organism: Oryza rufipogon
Source: Plant Reactome R-ORU-2744344; GO: secondary metabolite biosynthetic process (GO:0044550)

Inferred computationally, by protein orthology, from the curated rice pathway; names of forms and residue numbers follow that pathway's proteins.

Parent pathway: Metabolism and regulation
Child pathways:
- 13-LOX and 13-HPL pathway
- Carotenoid biosynthesis
- Divinyl ether biosynthesis II (13-LOX)
- Ent-kaurene biosynthesis
- Flavonoid biosynthesis
- Galactosylcyclitol biosynthesis
- Geranylgeranyldiphosphate biosynthesis II (plastidic)
- Hydroxycinnamic acid serotonin amides biosynthesis
- Kievitone biosynthesis
- Lactucaxanthin biosynthesis
- Leucodelphinidin biosynthesis
- Leucopelargonidin and leucocyanidin biosynthesis
- Linear furanocoumarin biosynthesis
- Lycopene catabolism
- Maackiain biosynthesis
- Medicarpin biosynthesis
- Mevalonate pathway
- Momilactone biosynthesis
- Monoterpene biosynthesis
- Myo-inositol biosynthesis
- Oleoresin monoterpene volatiles biosynthesis
- Oryzalexin A-F biosynthesis
- Oryzalexin S biosynthesis
- Oryzalide A biosynthesis
- Phaseic acid biosynthesis
- Phenylpropanoid biosynthesis, initial reactions
- Phenylpropanoid biosynthesis
- Phytic acid biosynthesis
- Phytocassane biosynthesis
- Phytyl-PP biosynthesis
- Pinobanksin biosynthesis
- Polyisoprenoid biosynthesis
- Salicylate biosynthesis
- Secologanin and strictosidine biosynthesis
- Sterol biosynthesis
- Suberin biosynthesis
- Tricin biosynthesis
- UDP-N-acetylgalactosamine biosynthesis
- Wighteone and luteone biosynthesis

Members (sub-pathways included) (129): ORUFI01G00230, ORUFI01G00420, ORUFI01G00430, ORUFI01G00550, ORUFI01G00740, ORUFI01G16510, ORUFI01G27050, ORUFI01G30970, ORUFI01G31980, ORUFI01G33250, ORUFI01G35630, ORUFI02G00760, ORUFI02G06950, ORUFI02G07290, ORUFI02G12370, ORUFI02G14620, ORUFI02G16580, ORUFI02G16650, ORUFI02G22100, ORUFI02G22350, ORUFI02G22380, ORUFI02G22440, ORUFI02G24760, ORUFI02G25250, ORUFI02G26080, ORUFI02G26090, ORUFI02G26100, ORUFI02G26110, ORUFI02G30480, ORUFI02G30940, ORUFI02G31690, ORUFI02G31980, ORUFI02G34000, ORUFI02G39010, ORUFI03G00780, ORUFI03G01230, ORUFI03G02570, ORUFI03G03700, ORUFI03G05660, ORUFI03G06460, ORUFI03G06660, ORUFI03G09520, ORUFI03G11870, ORUFI03G33980, ORUFI03G35750, ORUFI03G39610, ORUFI03G40690, ORUFI04G00040, ORUFI04G03540, ORUFI04G03590, ORUFI04G03600, ORUFI04G03620, ORUFI04G10980, ORUFI04G15410, ORUFI04G15550, ORUFI04G15730, ORUFI04G20370, ORUFI04G20390, ORUFI04G30100, ORUFI05G11760, ORUFI05G12630, ORUFI05G17670, ORUFI05G17800, ORUFI05G18490, ORUFI05G22590, ORUFI05G23720, ORUFI05G29160, ORUFI06G04490, ORUFI06G05070, ORUFI06G30110, ORUFI07G06190, ORUFI07G06410, ORUFI07G06660, ORUFI07G06750, ORUFI07G12530, ORUFI07G16180, ORUFI07G18380, ORUFI07G18390, ORUFI07G18500, ORUFI07G19810, ORUFI07G22660, ORUFI07G23040, ORUFI08G02190, ORUFI08G02770, ORUFI08G02790, ORUFI08G03830, ORUFI08G05030, ORUFI08G08590, ORUFI08G11660, ORUFI08G15150, ORUFI08G18100, ORUFI08G18150, ORUFI08G22380, ORUFI08G22400, ORUFI08G22700, ORUFI08G24930, ORUFI09G02560, ORUFI09G05890, ORUFI09G07840, ORUFI09G08720, ORUFI09G11190, ORUFI09G13420, ORUFI09G13740, ORUFI09G15830, ORUFI09G16100, ORUFI09G17900, ORUFI09G18140, ORUFI09G21440, ORUFI10G00180, ORUFI10G05810, ORUFI10G05920, ORUFI10G06310, ORUFI10G08730, ORUFI10G09500, ORUFI10G16540, ORUFI10G18450, ORUFI10G18700, ORUFI10G20790, ORUFI11G14170, ORUFI11G16720, ORUFI11G25780, ORUFI12G02670, ORUFI12G05570, ORUFI12G08960, ORUFI12G13740, ORUFI12G15310, ORUFI12G17400, ORUFI12G20930, ORUFI12G22580